A KEGG organism pathway
Organism: Bacillus paramycoides JYZ-SD5 (Prokaryotes > Bacteria > Bacilli > Caryophanales)
The steps and any description are KEGG's general ones. This genome's genes are matched to them by orthology.
Only part of this genome's gene assignments is listed here.

[Genes]
* flhA (AAG068_08425): flagellar biosynthesis protein FlhA [K02400]
* fliI (AAG068_08325): flagellum-specific ATP synthase [K02412; EC 7.4.2.8]
* fliM (AAG068_08390): flagellar motor switch protein FliM [K02416]
* rpoN (AAG068_25650): RNA polymerase sigma-54 factor [K03092]

Name of this pathway: Flagellar assembly - Bacillus paramycoides JYZ-SD5
KEGG pathway bpay02040
Class: Cellular Processes > Cell motility
